Organism: Lonicera japonica
Source: MapMan bin assignment (PLAZA 5.0)

EEF1 aminoacyl-tRNA binding factor activity (12):
Lj1A186T34, Lj1A920T50, Lj1A920T51, Lj1A921G30, Lj1A921T29, Lj2C1035T3, Lj2C827G11, Lj5A270G68, Lj5A97T98, Lj8C97T2, Lj9A297T62, Lj9A478T88

EEF2 mRNA-translocation factor activity (11):
Lj3P736T14, Lj8A319T61, Lj4C53T13, Lj5A205T66, Lj1A1057T27, Lj2A44T74, Lj4A797T61, Lj3A157G51, Lj3C19G0, Lj1A906T50, Lj8A188T55

EEF5 poly-P/G factor activity (8):
Lj1A269G34, Lj2A1063T76, Lj4A315T28, Lj5C107T7, Lj7A458G51, Lj7C733T22, Lj9C468G9, Lj9C716T3

MapMan bin: Protein biosynthesis > translation elongation
Identifier: 17.5
Parent bin: Protein biosynthesis
Child terms with annotated genes: Protein biosynthesis > translation elongation > eEF1 aminoacyl-tRNA binding factor activity (12); Protein biosynthesis > translation elongation > eEF2 mRNA-translocation factor activity (11); Protein biosynthesis > translation elongation > eEF5 poly-P/G elongation factor activity (8)
